Cellular respiration > oxidative phosphorylation > cytochrome c > CCM cytochrome c maturation system (system I) > apocytochrome-heme assembly complex > component CcmH
Oropetium thomaeum, MapMan bin assignment (PLAZA 5.0)

Identifier: 2.4.4.2.3.3
Parent bin: Cellular respiration > oxidative phosphorylation > cytochrome c > CCM cytochrome c maturation system (system I) > apocytochrome-heme assembly complex

Genes assigned to this bin (2):
- Ot_Chr1_gn31195
- Ot_Chr5_g05172
